Oxidative phosphorylation - Dipodomys merriami (Merriam's kangaroo rat)
KEGG pathway dmer00190
Organism: Dipodomys merriami (Merriam's kangaroo rat) (Eukaryotes > Animals > Mammals > Rodents)
Derived from the reference map by orthology, which does not show that the pathway is active here.
Only part of this genome's gene assignments is listed here.
Class: Metabolism > Energy metabolism

## Reactions
* Succinate + Quinone => Fumarate + Hydroquinone. Quinone + Succinate <=> Hydroquinone + Fumarate (R02164, EC 1.3.5.1). Catalysed by succinate dehydrogenase (ubiquinone) flavoprotein subunit: Sdha (138841443); succinate dehydrogenase (ubiquinone) iron-sulfur subunit: Sdhb (138838390); succinate dehydrogenase (ubiquinone) cytochrome b560 subunit: Sdhc (138812206); succinate dehydrogenase (ubiquinone) membrane anchor subunit: Sdhd (138838936).
* Ubiquinone + NADH + H+ => Ubiquinol + NAD+. Ubiquinone + NADH + H+ + 4 H+ <=> Ubiquinol + NAD+ + 4 H+ (R11945, EC 7.1.1.2). Catalysed by NADH dehydrogenase (ubiquinone) Fe-S protein 1: Ndufs1 (138824671); NADH dehydrogenase (ubiquinone) Fe-S protein 2: Ndufs2 (138812214); NADH dehydrogenase (ubiquinone) Fe-S protein 3: Ndufs3 (138833909); NADH dehydrogenase (ubiquinone) Fe-S protein 7: Ndufs7 (138817607); NADH dehydrogenase (ubiquinone) Fe-S protein 8: Ndufs8 (138818747); NADH dehydrogenase (ubiquinone) flavoprotein 1: Ndufv1 (138818735); NADH dehydrogenase (ubiquinone) flavoprotein 2: 138828741.
* Ubiquinone + Succinate <=> Ubiquinol + Fumarate (R13223, EC 1.3.5.1). Catalysed by succinate dehydrogenase (ubiquinone) flavoprotein subunit: Sdha; succinate dehydrogenase (ubiquinone) iron-sulfur subunit: Sdhb.

## Other genes on the map
* Uqcrfs1 (138811032): ubiquinol-cytochrome c reductase iron-sulfur subunit [K00411; EC 7.1.1.8]
* Uqcrc1 (138824052): ubiquinol-cytochrome c reductase core subunit 1 [K00414]
* Uqcrc2 (138815077): ubiquinol-cytochrome c reductase core subunit 2 [K00415]
* Uqcrh (138803389): ubiquinol-cytochrome c reductase subunit 6 [K00416]
* Uqcrq (138807907): ubiquinol-cytochrome c reductase subunit 8 [K00418]
* 138808214: ubiquinol-cytochrome c reductase subunit 8 [K00418]
* Uqcr10 (138808509): ubiquinol-cytochrome c reductase subunit 9 [K00419]
* Uqcr11 (138817558): ubiquinol-cytochrome c reductase subunit 10 [K00420]
* Ppa1 (138826019): inorganic pyrophosphatase [K01507; EC 3.6.1.1]
* Ppa2 (138826961): inorganic pyrophosphatase [K01507; EC 3.6.1.1]
* Atp4a (138811080): H+/K+-exchanging ATPase subunit alpha [K01542; EC 7.2.2.19]
* 138817646: potassium-transporting ATPase subunit beta [K01543; EC 7.2.2.19]
* Atp12a (138814179): non-gastric H+/K+-exchanging ATPase [K01544; EC 7.2.2.19]
* Atp5pb (138816505): F-type H+-transporting ATPase subunit b [K02127]
* Atp5mc3 (138825891): F-type H+-transporting ATPase subunit c [K02128]
* Atp5mc1 (138831128): F-type H+-transporting ATPase subunit c [K02128]
* Atp5mc2 (138841488): F-type H+-transporting ATPase subunit c [K02128]
* Atp5me (138826485): F-type H+-transporting ATPase subunit e [K02129]
* 138809036: F-type H+-transporting ATPase subunit 6 [K02131]
* Atp5f1a (138832017): F-type H+-transporting ATPase subunit alpha [K02132]
* Atp5f1b (138842181): F-type H+-transporting ATPase subunit beta [K02133; EC 7.1.2.2]
* Atp5f1d (138817537): F-type H+-transporting ATPase subunit delta [K02134]
* Atp5f1e (138805314): F-type H+-transporting ATPase subunit epsilon [K02135]
* Atp5f1c (138805557): F-type H+-transporting ATPase subunit gamma [K02136]
* 138811987: F-type H+-transporting ATPase subunit gamma [K02136]
* Atp5po (138832503): F-type H+-transporting ATPase subunit O [K02137]
* Atp5pd (138807357): F-type H+-transporting ATPase subunit d [K02138]
* 138810768: ATP synthase subunit g, mitochondrial [K02140]
* Atp6v1h (138805720): V-type H+-transporting ATPase subunit H [K02144]
* Atp6v1a (138832357): V-type H+-transporting ATPase subunit A [K02145; EC 7.1.2.2]
* Atp6v0d2 (138805829): V-type H+-transporting ATPase subunit d [K02146]
* 138806998: V-type H+-transporting ATPase subunit d [K02146]
* 138815412: V-type H+-transporting ATPase subunit d [K02146]
* Atp6v1b1 (138804615): V-type H+-transporting ATPase subunit B [K02147]
* Atp6v1b2 (138823329): V-type H+-transporting ATPase subunit B [K02147]
* Atp6v1c1 (138805920): V-type H+-transporting ATPase subunit C [K02148]
* Atp6v1c2 (138822474): V-type H+-transporting ATPase subunit C [K02148]
* 138809399: V-type H+-transporting ATPase subunit D [K02149]
* Atp6v1d (138833265): V-type H+-transporting ATPase subunit D [K02149]
* 138816392: V-type H+-transporting ATPase subunit E [K02150]
* 138817909: V-type H+-transporting ATPase subunit E [K02150]
* Atp6v1e2 (138829035): V-type H+-transporting ATPase subunit E [K02150]
* Atp6v1f (138809776): V-type H+-transporting ATPase subunit F [K02151]
* 138819062: V-type H+-transporting ATPase subunit G [K02152]
* Atp6v1g1 (138820612): V-type H+-transporting ATPase subunit G [K02152]
* Atp6v1g2 (138828253): V-type H+-transporting ATPase subunit G [K02152]
* Atp6v1g3 (138841031): V-type H+-transporting ATPase subunit G [K02152]
* Atp6v0e2 (138809922): V-type H+-transporting ATPase subunit e [K02153]
* Atp6v0e1 (138820207): V-type H+-transporting ATPase subunit e [K02153]
* Atp6v0a4 (138809838): V-type H+-transporting ATPase subunit a [K02154]
* Tcirg1 (138818790): V-type H+-transporting ATPase subunit a [K02154]
* Atp6v0a2 (138828750): V-type H+-transporting ATPase subunit a [K02154]
* Atp6v0a1 (138830988): V-type H+-transporting ATPase subunit a [K02154]
* 138825460: V-type proton ATPase 16 kDa proteolipid subunit c [K02155]
* Cox11 (138807470): cytochrome c oxidase assembly protein subunit 11 [K02258]
* Cox15 (138809151): heme a synthase [K02259; EC 1.17.99.9]
* 138826209: heme a synthase [K02259; EC 1.17.99.9]
* Cox17 (138832332): cytochrome c oxidase assembly protein subunit 17 [K02260]
* Cox4i2 (138817303): cytochrome c oxidase subunit 4 isoform 2, mitochondrial [K02263]
* 138822857: cytochrome c oxidase subunit 4 isoform 1, mitochondrial [K02263]
* Cox5a (138841903): cytochrome c oxidase subunit 5a [K02264]
* Cox5b (138804282): cytochrome c oxidase subunit 5b [K02265]
* 138807812: cytochrome c oxidase subunit 5b [K02265]
* 138814883: cytochrome c oxidase subunit 6A2, mitochondrial [K02266]
* Cox6b1 (138811086): cytochrome c oxidase subunit 6b [K02267]
* Cox6b2 (138812500): cytochrome c oxidase subunit 6b [K02267]
* Cox6c (138805895): cytochrome c oxidase subunit 6c [K02268]
* 138811128: cytochrome c oxidase subunit 7a [K02270]
* 138811548: cytochrome c oxidase subunit 7a [K02270]
* Cox7a2 (138819038): cytochrome c oxidase subunit 7a [K02270]
* Cox7a2l (138829231): cytochrome c oxidase subunit 7a [K02270]
* Cox8c (138810579): cytochrome c oxidase subunit 8 [K02273]
* Atp6ap1 (138839965): V-type H+-transporting ATPase S1 subunit [K03662]
* Ndufs4 (138840784): NADH dehydrogenase (ubiquinone) Fe-S protein 4 [K03937]
* Ndufs5 (138817968): NADH dehydrogenase (ubiquinone) Fe-S protein 5 [K03938]
* Ndufs6 (138841462): NADH dehydrogenase (ubiquinone) Fe-S protein 6 [K03939]
* Ndufv3 (138832593): NADH dehydrogenase (ubiquinone) flavoprotein 3 [K03944]
* Ndufa2 (138837411): NADH dehydrogenase (ubiquinone) 1 alpha subcomplex subunit 2 [K03946]
* Ndufa3 (138812702): NADH dehydrogenase (ubiquinone) 1 alpha subcomplex subunit 3 [K03947]
* Coxfa4l2 (138803259): NADH dehydrogenase (ubiquinone) 1 alpha subcomplex subunit 4 [K03948]
* Coxfa4 (138809718): NADH dehydrogenase (ubiquinone) 1 alpha subcomplex subunit 4 [K03948]
* Ndufa5 (138809753): NADH dehydrogenase (ubiquinone) 1 alpha subcomplex subunit 5 [K03949]
* Ndufa6 (138811811): NADH dehydrogenase (ubiquinone) 1 alpha subcomplex subunit 6 [K03950]
* 138829785: NADH dehydrogenase (ubiquinone) 1 alpha subcomplex subunit 6 [K03950]
* Ndufa7 (138813875): NADH dehydrogenase (ubiquinone) 1 alpha subcomplex subunit 7 [K03951]
* 138803172: NADH dehydrogenase (ubiquinone) 1 alpha subcomplex subunit 8 [K03952]
* Ndufa8 (138820971): NADH dehydrogenase (ubiquinone) 1 alpha subcomplex subunit 8 [K03952]
* Ndufa9 (138816331): NADH dehydrogenase (ubiquinone) 1 alpha subcomplex subunit 9 [K03953]
* Ndufa10 (138816198): NADH dehydrogenase (ubiquinone) 1 alpha subcomplex subunit 10 [K03954]
* Ndufab1 (138815060): NADH dehydrogenase (ubiquinone) 1 alpha/beta subcomplex 1, acyl-carrier protein [K03955]
* Ndufa11 (138817769): NADH dehydrogenase (ubiquinone) 1 alpha subcomplex subunit 11 [K03956]
* Ndufb2 (138809862): NADH dehydrogenase (ubiquinone) 1 beta subcomplex subunit 2 [K03958]
* Ndufb3 (138809263): NADH dehydrogenase (ubiquinone) 1 beta subcomplex subunit 3 [K03959]
* Ndufb4 (138832326): NADH dehydrogenase (ubiquinone) 1 beta subcomplex subunit 4 [K03960]
* Ndufb5 (138829494): NADH dehydrogenase (ubiquinone) 1 beta subcomplex subunit 5 [K03961]
* Ndufb7 (138813767): NADH dehydrogenase (ubiquinone) 1 beta subcomplex subunit 7 [K03963]
* Ndufb8 (138808921): NADH dehydrogenase (ubiquinone) 1 beta subcomplex subunit 8 [K03964]
* Ndufb9 (138805995): NADH dehydrogenase (ubiquinone) 1 beta subcomplex subunit 9 [K03965]
* Ndufc1 (138826757): NADH dehydrogenase (ubiquinone) 1 subunit C1 [K03967]
* Ndufc2 (138836364): NADH dehydrogenase (ubiquinone) 1 subunit C2 [K03968]
* Ndufb11 (138839622): NADH dehydrogenase (ubiquinone) 1 beta subcomplex subunit 11 [K11351]
* Ndufa12 (138805432): NADH dehydrogenase (ubiquinone) 1 alpha subcomplex subunit 12 [K11352]
* Ndufa13 (138817508): NADH dehydrogenase (ubiquinone) 1 alpha subcomplex subunit 13 [K11353]

## Modules complete in this genome
* NADH dehydrogenase (ubiquinone) Fe-S protein/flavoprotein complex, mitochondria (M00143)
* Succinate dehydrogenase (ubiquinone) (M00148)
* V-type ATPase, eukaryotes (M00160)
